Pyrimidine biosynthesis in Pigmentibacter JX0631

Genome GCF_029873255.1 (Bdellovibrionota); 6 of 10 orthologous groups present.

- PyrD, Dihydroorotate dehydrogenase (COG0167; EC 1.3.5.2): QEJ31_RS01130 (WP_280591948.1, 383 aa)
  (S)-dihydroorotate + a quinone = orotate + a quinol
- PyrE, Orotate phosphoribosyltransferase (COG0461; EC 2.4.2.10): QEJ31_RS01125 (WP_280591947.1, 215 aa)
  orotidine 5'-phosphate + diphosphate = orotate + 5-phospho-alpha-D-ribose 1-diphosphate
- PyrF, Orotidine-5'-phosphate decarboxylase (COG0284; EC 4.1.1.23): QEJ31_RS12825 (WP_280590682.1, 263 aa)
  orotidine 5'-phosphate + H(+) = UMP + CO2
- Adk, Adenylate kinase (COG0563; EC 2.7.4.3): QEJ31_RS02355 (WP_280592188.1, 303 aa), QEJ31_RS03945 (WP_280592483.1, 220 aa)
  AMP + ATP = 2 ADP
- Ndk, Nucleoside diphosphate kinase (COG0105; EC 2.7.4.6): QEJ31_RS06910 (WP_280593053.1, 141 aa)
  (1) a ribonucleoside 5'-diphosphate + ATP = a ribonucleoside 5'-triphosphate + ADP. (2) a 2'-deoxyribonucleoside 5'-diphosphate + ATP = a 2'-deoxyribonucleoside 5'-triphosphate + ADP
- PyrG, CTP synthase (UTP-ammonia lyase) (COG0504; EC 6.3.4.2): QEJ31_RS00175 (WP_280591666.1, 551 aa)
  UTP + L-glutamine + ATP + H2O = CTP + L-glutamate + ADP + phosphate + 2 H(+)
Not found in this genome: PyrB (COG0540), PyrC (COG0418), AllB (COG0044), PyrH (COG0528)
